mmsyn_V5_bmb_sw_exnh3_12 (SystemsBioinformatics/ecmtool): Transport
Organism: synthetic bacterium JCVI-Syn3A
44 reactions and 41 genes.
The model file names no subsystems; reactions are grouped by the subsystem or pathway that their identifiers have in BiGG, VMH, KEGG or MetaCyc, so a group may be only a fragment of its pathway.

1. ATPase
   ATP [cytosol] + H2O [cytosol] + 3 H+ [cytosol] => ADP [cytosol] + 4 H+ [extracellular space] + Phosphate [cytosol]
   Genes: MMSYN1_0789 and MMSYN1_0790 and MMSYN1_0791 and MMSYN1_0792 and MMSYN1_0793 and MMSYN1_0794 and MMSYN1_0795 and MMSYN1_0796

2. D-glucose transport via PEP:Pyr PTS
   D-Glucose [extracellular space] + Phosphoenolpyruvate [cytosol] => D-Glucose 6-phosphate [cytosol] + Pyruvate [cytosol]
   Genes: MMSYN1_0233 and MMSYN1_0694 and MMSYN1_0234 and MMSYN1_0779

3. ACt
   Acetate [cytosol] + H+ [cytosol] => Acetate [extracellular space] + H+ [extracellular space]

4. FAt
   fatty acid [extracellular space] => fatty acid [cytosol]

5. CHOLt
   cholesterol [extracellular space] => cholesterol [cytosol]

6. TAGt
   triacylglycerol [extracellular space] => triacylglycerol [cytosol]

7. RIBFLVabc
   ATP [cytosol] + H2O [cytosol] + riboflavin [extracellular space] => ADP [cytosol] + H+ [cytosol] + Phosphate [cytosol] + Riboflavin [cytosol]
   Genes: MMSYN1_0641 and MMSYN1_0642 and MMSYN1_0643 and MMSYN1_0877

8. P5Pabc
   ATP [cytosol] + H2O [cytosol] + pyridoxal phosphate [extracellular space] => ADP [cytosol] + H+ [cytosol] + Phosphate [cytosol] + pyridoxal phosphate [cytosol]
   Genes: MMSYN1_0641 and MMSYN1_0642 and MMSYN1_0643 and MMSYN1_0345

9. 5FTHFabc
   5-formyltetrahydrofolate [extracellular space] + ATP [cytosol] + H2O [cytosol] => 5-Formyltetrahydrofolate [cytosol] + ADP [cytosol] + H+ [cytosol] + Phosphate [cytosol]
   Genes: MMSYN1_0641 and MMSYN1_0642 and MMSYN1_0643 and MMSYN1_0822

10. COAabc
   ATP [cytosol] + CoA [extracellular space] + H2O [cytosol] => ADP [cytosol] + CoA [cytosol] + H+ [cytosol] + Phosphate [cytosol]
   Genes: MMSYN1_0641 and MMSYN1_0642 and MMSYN1_0643 and MMSYN1_0836

11. THMPPabc
   ATP [cytosol] + H2O [cytosol] + thiamin diphosphate [extracellular space] => ADP [cytosol] + H+ [cytosol] + Phosphate [cytosol] + thiamin diphosphate [cytosol]
   Genes: MMSYN1_0706 and MMSYN1_0707 and MMSYN1_0708

12. SPRMabc
   ATP [cytosol] + H2O [cytosol] + spermine [extracellular space] => ADP [cytosol] + H+ [cytosol] + Phosphate [cytosol] + spermine [cytosol]
   Genes: MMSYN1_0195 and MMSYN1_0196 and MMSYN1_0197

13. DCYTabc
   ATP [cytosol] + Deoxycytidine [extracellular space] + H2O [cytosol] => ADP [cytosol] + Deoxycytidine [cytosol] + H+ [cytosol] + Phosphate [cytosol]
   Genes: MMSYN1_0008 and MMSYN1_0009 and MMSYN1_0010 and MMSYN1_0011

14. DURIabc
   ATP [cytosol] + Deoxyuridine [extracellular space] + H2O [cytosol] => ADP [cytosol] + Deoxyuridine [cytosol] + H+ [cytosol] + Phosphate [cytosol]
   Genes: MMSYN1_0008 and MMSYN1_0009 and MMSYN1_0010 and MMSYN1_0011

15. THMDabc
   ATP [cytosol] + H2O [cytosol] + Thymidine [extracellular space] => ADP [cytosol] + H+ [cytosol] + Phosphate [cytosol] + Thymidine [cytosol]
   Genes: MMSYN1_0008 and MMSYN1_0009 and MMSYN1_0010 and MMSYN1_0011

16. ADNabc
   Adenosine [extracellular space] + ATP [cytosol] + H2O [cytosol] => Adenosine [cytosol] + ADP [cytosol] + H+ [cytosol] + Phosphate [cytosol]
   Genes: MMSYN1_0008 and MMSYN1_0009 and MMSYN1_0010 and MMSYN1_0011

17. DADNabc
   ATP [cytosol] + Deoxyadenosine [extracellular space] + H2O [cytosol] => ADP [cytosol] + Deoxyadenosine [cytosol] + H+ [cytosol] + Phosphate [cytosol]
   Genes: MMSYN1_0008 and MMSYN1_0009 and MMSYN1_0010 and MMSYN1_0011

18. GSNabc
   ATP [cytosol] + Guanosine [extracellular space] + H2O [cytosol] => ADP [cytosol] + Guanosine [cytosol] + H+ [cytosol] + Phosphate [cytosol]
   Genes: MMSYN1_0008 and MMSYN1_0009 and MMSYN1_0010 and MMSYN1_0011

19. DGSNabc
   ATP [cytosol] + Deoxyguanosine [extracellular space] + H2O [cytosol] => ADP [cytosol] + Deoxyguanosine [cytosol] + H+ [cytosol] + Phosphate [cytosol]
   Genes: MMSYN1_0008 and MMSYN1_0009 and MMSYN1_0010 and MMSYN1_0011

20. Uracil transport in via proton symport
   H+ [extracellular space] + Uracil [extracellular space] => H+ [cytosol] + Uracil [cytosol]

21. Magnesium transport via ABC system, EC 3.6.3.2
   ATP [cytosol] + H2O [cytosol] + Magnesium [extracellular space] => ADP [cytosol] + H+ [cytosol] + Magnesium [cytosol] + Phosphate [cytosol]
   Genes: MMSYN1_0787

22. CLt
   Chloride [extracellular space] => Chloride [cytosol]

23. Phosphate transport via ABC system, EC 3.6.3.27
   ATP [cytosol] + H2O [cytosol] + Phosphate [extracellular space] => ADP [cytosol] + H+ [cytosol] + 2 Phosphate [cytosol]
   Genes: MMSYN1_0425 and MMSYN1_0426 and MMSYN1_0427

24. PRO4abc
   ATP [cytosol] + H2O [cytosol] + Tetra-L-proline [extracellular space] => ADP [cytosol] + H+ [cytosol] + Phosphate [cytosol] + Tetra-L-proline [cytosol]
   Genes: MMSYN1_0165 and MMSYN1_0166 and MMSYN1_0167 and MMSYN1_0168 and MMSYN1_0169

25. PHE4abc
   ATP [cytosol] + H2O [cytosol] + Tetra-L-phenylalanine [extracellular space] => ADP [cytosol] + H+ [cytosol] + Tetra-L-phenylalanine [cytosol] + Phosphate [cytosol]
   Genes: MMSYN1_0165 and MMSYN1_0166 and MMSYN1_0167 and MMSYN1_0168 and MMSYN1_0169

26. THR4abc
   ATP [cytosol] + H2O [cytosol] + Tetra-L-threonine [extracellular space] => ADP [cytosol] + H+ [cytosol] + Phosphate [cytosol] + Tetra-L-threonine [cytosol]
   Genes: MMSYN1_0165 and MMSYN1_0166 and MMSYN1_0167 and MMSYN1_0168 and MMSYN1_0169

27. TRP4abc
   ATP [cytosol] + H2O [cytosol] + Tetra-L-tryptophan [extracellular space] => ADP [cytosol] + H+ [cytosol] + Phosphate [cytosol] + Tetra-L-tryptophan [cytosol]
   Genes: MMSYN1_0165 and MMSYN1_0166 and MMSYN1_0167 and MMSYN1_0168 and MMSYN1_0169

28. TYR4abc
   ATP [cytosol] + H2O [cytosol] + Tetra-L-tyrosine [extracellular space] => ADP [cytosol] + H+ [cytosol] + Phosphate [cytosol] + Tetra-L-tyrosine [cytosol]
   Genes: MMSYN1_0165 and MMSYN1_0166 and MMSYN1_0167 and MMSYN1_0168 and MMSYN1_0169

29. VAL4abc
   ATP [cytosol] + H2O [cytosol] + Tetra-L-valine [extracellular space] => ADP [cytosol] + H+ [cytosol] + Phosphate [cytosol] + Tetra-L-valine [cytosol]
   Genes: MMSYN1_0165 and MMSYN1_0166 and MMSYN1_0167 and MMSYN1_0168 and MMSYN1_0169

30. SER4abc
   ATP [cytosol] + H2O [cytosol] + Tetra-L-serine [extracellular space] => ADP [cytosol] + H+ [cytosol] + Phosphate [cytosol] + Tetra-L-serine [cytosol]
   Genes: MMSYN1_0165 and MMSYN1_0166 and MMSYN1_0167 and MMSYN1_0168 and MMSYN1_0169

31. MET4abc
   ATP [cytosol] + H2O [cytosol] + Tetra-L-methionine [extracellular space] => ADP [cytosol] + H+ [cytosol] + Tetra-L-methionine [cytosol] + Phosphate [cytosol]
   Genes: MMSYN1_0165 and MMSYN1_0166 and MMSYN1_0167 and MMSYN1_0168 and MMSYN1_0169

32. ASPt2pr
   L-Aspartate [extracellular space] + 2 H+ [extracellular space] => L-Aspartate [cytosol] + 2 H+ [cytosol]
   Genes: MMSYN1_0886

33. GLUt2pr
   L-Glutamate [extracellular space] + 2 H+ [extracellular space] => L-Glutamate [cytosol] + 2 H+ [cytosol]
   Genes: MMSYN1_0886

34. ISOt2r
   H+ [extracellular space] + L-Isoleucine [extracellular space] => H+ [cytosol] + L-Isoleucine [cytosol]
   Genes: MMSYN1_0876 or MMSYN1_0878

35. L asparagine reversible transport via proton symport
   L-Asparagine [extracellular space] + H+ [extracellular space] => L-Asparagine [cytosol] + H+ [cytosol]
   Genes: MMSYN1_0876 or MMSYN1_0878

36. L leucine reversible transport via proton symport
   H+ [extracellular space] + L-Leucine [extracellular space] => H+ [cytosol] + L-Leucine [cytosol]
   Genes: MMSYN1_0876 or MMSYN1_0878

37. L histidine reversible transport via proton symport
   H+ [extracellular space] + L-Histidine [extracellular space] => H+ [cytosol] + L-Histidine [cytosol]
   Genes: MMSYN1_0876 or MMSYN1_0878

38. L phenylalanine reversible transport via proton symport
   H+ [extracellular space] + L-Phenylalanine [extracellular space] => H+ [cytosol] + L-Phenylalanine [cytosol]
   Genes: MMSYN1_0876 or MMSYN1_0878

39. L threonine reversible transport via proton symport
   H+ [extracellular space] + L-Threonine [extracellular space] => H+ [cytosol] + L-Threonine [cytosol]
   Genes: MMSYN1_0876 or MMSYN1_0878

40. L tryptophan reversible transport via proton symport
   H+ [extracellular space] + L-Tryptophan [extracellular space] => H+ [cytosol] + L-Tryptophan [cytosol]
   Genes: MMSYN1_0876 or MMSYN1_0878

41. L tyrosine reversible transport via proton symport
   H+ [extracellular space] + L-Tyrosine [extracellular space] => H+ [cytosol] + L-Tyrosine [cytosol]
   Genes: MMSYN1_0876 or MMSYN1_0878

42. L valine reversible transport via proton symport
   H+ [extracellular space] + L-Valine [extracellular space] => H+ [cytosol] + L-Valine [cytosol]
   Genes: MMSYN1_0876 or MMSYN1_0878

43. L serine reversible transport via proton symport
   H+ [extracellular space] + L-Serine [extracellular space] => H+ [cytosol] + L-Serine [cytosol]
   Genes: MMSYN1_0876 or MMSYN1_0878

44. NH3t
   NH3 [extracellular space] <=> NH3 [cytosol]

Genes: MMSYN1_0789, MMSYN1_0790, MMSYN1_0791, MMSYN1_0792, MMSYN1_0793, MMSYN1_0794, MMSYN1_0795, MMSYN1_0796, MMSYN1_0233, MMSYN1_0694, MMSYN1_0234, MMSYN1_0779, MMSYN1_0641, MMSYN1_0642, MMSYN1_0643, MMSYN1_0877, MMSYN1_0345, MMSYN1_0822, MMSYN1_0836, MMSYN1_0706, MMSYN1_0707, MMSYN1_0708, MMSYN1_0195, MMSYN1_0196, MMSYN1_0197, MMSYN1_0008, MMSYN1_0009, MMSYN1_0010, MMSYN1_0011, MMSYN1_0787, MMSYN1_0425, MMSYN1_0426, MMSYN1_0427, MMSYN1_0165, MMSYN1_0166, MMSYN1_0167, MMSYN1_0168, MMSYN1_0169, MMSYN1_0886, MMSYN1_0876, MMSYN1_0878